UMP biosynthesis via de novo pathway in Enterococcus canis

Class: Pyrimidine metabolism. Proteins placed by automatic annotation (unreviewed entries).

Sub-pathway: (S)-dihydroorotate from bicarbonate
Step 1 of 3: carbamoyl-phosphate synthase (glutamine-hydrolyzing) (EC 6.3.5.5); glutaminase (EC 3.5.1.2). Genes: carA (RU97_GL000749, A0A1L8RHF0)
  hydrogencarbonate + L-glutamine + 2 ATP + H2O = carbamoyl phosphate + L-glutamate + 2 ADP + phosphate + 2 H(+) [RHEA:18633]
  L-glutamine + H2O = L-glutamate + NH4(+) [RHEA:15889]
Step 1 of 3: carbamoyl-phosphate synthase (glutamine-hydrolyzing) (EC 6.3.5.5); carbamoyl-phosphate synthase (ammonia) (EC 6.3.4.16). Genes: carB (RU97_GL000750, A0A1L8RHB6)
  hydrogencarbonate + L-glutamine + 2 ATP + H2O = carbamoyl phosphate + L-glutamate + 2 ADP + phosphate + 2 H(+) [RHEA:18633]
  hydrogencarbonate + NH4(+) + 2 ATP = carbamoyl phosphate + 2 ADP + phosphate + 2 H(+) [RHEA:18029]
Step 2 of 3: aspartate carbamoyltransferase (EC 2.1.3.2). Genes: pyrB (RU97_GL000747, A0A1L8RHE9)
  carbamoyl phosphate + L-aspartate = N-carbamoyl-L-aspartate + phosphate + H(+) [RHEA:20013]
Step 3 of 3: dihydroorotase (EC 3.5.2.3). Genes: pyrC (RU97_GL000748, A0A1L8RHF6)
  (S)-dihydroorotate + H2O = N-carbamoyl-L-aspartate + H(+) [RHEA:24296]

Sub-pathway: orotate from (S)-dihydroorotate (NAD(+) route)
Step 1 of 1: dihydroorotate dehydrogenase (NAD(+)) (EC 1.3.1.14). Genes: pyrD (RU97_GL000752, A0A1L8RHA9)
  (S)-dihydroorotate + NAD(+) = orotate + NADH + H(+) [RHEA:13513]
  (S)-dihydroorotate + A = orotate + AH2 [RHEA:18073]

Sub-pathway: UMP from orotate
Step 1 of 2: orotate phosphoribosyltransferase (EC 2.4.2.10). Genes: pyrE (RU97_GL000754, A0A1L8RHI5)
  orotidine 5'-phosphate + diphosphate = orotate + 5-phospho-alpha-D-ribose 1-diphosphate [RHEA:10380]
Step 2 of 2: orotidine-5'-phosphate decarboxylase (EC 4.1.1.23). Genes: pyrF (RU97_GL000753, A0A1L8RHL0)
  orotidine 5'-phosphate + H(+) = UMP + CO2 [RHEA:11596]

Not placed at a step:
Other members. Genes: pyrK (RU97_GL000751, A0A1L8RHD3)
